L-arginine biosynthesis II (acetyl cycle)

Organism: Daucus carota subsp. Sativus
Source: CarrotCyc enzyme list, placed on PMN pathways by enzyme name (computationally predicted pathway/genome database)

Identifier: ARGSYNBSUB-PWY
Pathway class: L-arginine Biosynthesis
Linked pathways: L-glutamate -> L-glutamate Biosynthesis
Evidence in the reference record: computational

Summary (from the reference record of this pathway):
In bacteria, fungi and plants, arginine is synthesized from ornithine. Ornithine can be formed either from the liner pathway (arginine biosynthesis I (via L-ornithine)), or from the cyclic pathway (depicted here). In the linear pathway, acetylornithine deacetylase (NAOD) is required for releasing ornithine from acetylornithine. NAOD activity has not been reported in plants. In the cyclic pathway, acetylornithine:N-acetylglutamate actyltransferase is required for releasing ornithine from acetylornithine. Arabidopsis homologs have been identified for catalyzing each of the steps in arginine biosynthesis. Yet, none has been demonstrated with enzyme activity experimentally.

Steps:
1. acetyl-CoA + L-glutamate => N-acetyl-L-glutamate + coenzyme A + H+ (EC 2.3.1.1; N-ACETYLTRANSFER-RXN)
   enzyme: N-acetylglutamate synthase, encoded by DCAR_009253, DCAR_025812
2. N-acetyl-L-glutamate + ATP => N-acetylglutamyl-phosphate + ADP (EC 2.7.2.8; ACETYLGLUTKIN-RXN)
   enzyme: acetylglutamate kinase, encoded by DCAR_020609
   follows step 5
3. H+ + N-acetylglutamyl-phosphate + NADPH => N-acetyl-L-glutamate 5-semialdehyde + NADP+ + phosphate (EC 1.2.1.38; N-ACETYLGLUTPREDUCT-RXN)
   enzyme: N-acetylglutamylphosphate reductase, encoded by DCAR_021731
4. L-glutamate + N-acetyl-L-glutamate 5-semialdehyde <=> N-acetyl-L-ornithine + 2-oxoglutarate (EC 2.6.1.11; ACETYLORNTRANSAM-RXN)
   enzyme: N-acetylornithine aminotransferase, encoded by DCAR_016283
5. L-glutamate + N-acetyl-L-ornithine => N-acetyl-L-glutamate + L-ornithine (EC 2.3.1.35; GLUTAMATE-N-ACETYLTRANSFERASE-RXN)
   enzyme: acetylornithine acetyltransferase, encoded by DCAR_009253
6. 2 ATP + L-glutamine + hydrogen carbonate + H2O => L-glutamate + carbamoyl phosphate + 2 ADP + phosphate + 2 H+ (EC 6.3.5.5; CARBPSYN-RXN)
   enzyme: carbamoyl phosphate synthetase, encoded by DCAR_014347, DCAR_016522, DCAR_026092
7. L-ornithine + carbamoyl phosphate <=> H+ + L-citrulline + phosphate (EC 2.1.3.3; ORNCARBAMTRANSFER-RXN)
   enzyme: ornithine carbamoyltransferase, encoded by DCAR_022470
   follows step 5
8. L-aspartate + L-citrulline + ATP => H+ + L-arginino-succinate + diphosphate + AMP (EC 6.3.4.5; ARGSUCCINSYN-RXN)
   enzyme: argininosuccinate synthase, encoded by DCAR_007481
9. L-arginino-succinate => L-arginine + fumarate (EC 4.3.2.1; ARGSUCCINLYA-RXN)
   enzyme: argininosuccinate lyase, encoded by DCAR_012855

Genes (11): DCAR_009253, DCAR_025812, DCAR_020609, DCAR_021731, DCAR_016283, DCAR_014347, DCAR_016522, DCAR_026092, DCAR_022470, DCAR_007481, DCAR_012855
